UMP biosynthesis via de novo pathway in Porphyridium purpureum

Class: Pyrimidine metabolism. Proteins placed by automatic annotation (unreviewed entries).

Sub-pathway: (S)-dihydroorotate from bicarbonate
Step 1 of 3: carbamoyl-phosphate synthase (ammonia) (EC 6.3.4.16). Genes: FVE85_8313 (A0A5J4YK57)
  hydrogencarbonate + NH4(+) + 2 ATP = carbamoyl phosphate + 2 ADP + phosphate + 2 H(+) [RHEA:18029]
Step 2 of 3: aspartate carbamoyltransferase (EC 2.1.3.2); carbamoyl-phosphate synthase (glutamine-hydrolyzing) (EC 6.3.5.5); carbamoyl-phosphate synthase (ammonia) (EC 6.3.4.16); glutaminase (EC 3.5.1.2). Genes: FVE85_1764 (A0A5J4YVR9)
  carbamoyl phosphate + L-aspartate = N-carbamoyl-L-aspartate + phosphate + H(+) [RHEA:20013]
  hydrogencarbonate + L-glutamine + 2 ATP + H2O = carbamoyl phosphate + L-glutamate + 2 ADP + phosphate + 2 H(+) [RHEA:18633]
  hydrogencarbonate + NH4(+) + 2 ATP = carbamoyl phosphate + 2 ADP + phosphate + 2 H(+) [RHEA:18029]
  L-glutamine + H2O = L-glutamate + NH4(+) [RHEA:15889]

Sub-pathway: orotate from (S)-dihydroorotate (quinone route)
Step 1 of 1: dihydroorotate dehydrogenase (quinone) (EC 1.3.5.2). Genes: FVE85_6784 (A0A5J4Z593)
  (S)-dihydroorotate + a quinone = orotate + a quinol [RHEA:30187]

Not placed at a step:
Other members. Genes: FVE85_1597 (A0A5J4YX56), FVE85_5454 (A0A5J4Z1T6)
